A KEGG organism pathway
Organism: Niallia sp. Man26 (Prokaryotes > Bacteria > Bacilli > Niallia)
Projected from a reference pathway through KEGG orthologs, so not all of it need apply to this organism.
Only part of this genome's gene assignments is listed here.

Reaction sequence 1:
1. Glycine + Lipoylprotein <=> [Protein]-S8-aminomethyldihydrolipoyllysine + CO2 (R03425, EC 1.4.4.2). Catalysed by glycine cleavage system P protein (glycine dehydrogenase) subunit 1: gcvPA (L8T27_013205).
2. [Protein]-S8-aminomethyldihydrolipoyllysine + Tetrahydrofolate <=> Dihydrolipoylprotein + 5,10-Methylenetetrahydrofolate + Ammonia (R04125, EC 2.1.2.10). Catalysed by glycine cleavage system T protein (aminomethyltransferase): gcvT (L8T27_013210).
3. Dihydrolipoylprotein => Lipoylprotein. Dihydrolipoylprotein + NAD+ <=> Lipoylprotein + NADH + H+ (R03815, EC 1.8.1.4). Catalysed by dihydrolipoyl dehydrogenase: lpdA (L8T27_006430), lpdA (L8T27_010395), lpdA (L8T27_012975).
4. From the substrate of step 2: Glycine + Tetrahydrofolate => Ammonia + 5,10-Methylenetetrahydrofolate. Glycine + Tetrahydrofolate + NAD+ <=> 5,10-Methylenetetrahydrofolate + Ammonia + CO2 + NADH + H+ (R01221, EC 1.4.1.27). Catalysed by glycine cleavage system P protein (glycine dehydrogenase) subunit 1: gcvPA; dihydrolipoyl dehydrogenase: lpdA; glycine cleavage system T protein (aminomethyltransferase): gcvT; glycine cleavage system H protein: gcvH (L8T27_015895).

Further reactions:
* 4-Phospho-L-aspartate => L-Aspartate 4-semialdehyde. L-Aspartate 4-semialdehyde + Orthophosphate + NADP+ <=> 4-Phospho-L-aspartate + NADPH + H+ (R02291, EC 1.2.1.11). Catalysed by aspartate-semialdehyde dehydrogenase: asd (L8T27_007385).
* L-Homoserine => O-Phospho-L-homoserine. ATP + L-Homoserine <=> ADP + O-Phospho-L-homoserine (R01771, EC 2.7.1.39). Catalysed by homoserine kinase: thrB (L8T27_015755).
* Sarcosine => Glycine. Sarcosine + H2O + Oxygen <=> Glycine + Formaldehyde + Hydrogen peroxide (R00610, EC 1.5.3.1). Catalysed by sarcosine oxidase: solA (L8T27_010040).
* L-Serine => Pyruvate. L-Serine <=> Pyruvate + Ammonia (R00220, EC 4.3.1.17, 4.3.1.19). Catalysed by L-serine dehydratase: sdaAB (L8T27_006910), sdaAA (L8T27_006915); threonine dehydratase: ilvA (L8T27_011965).
* 3-Phosphonooxypyruvate <=> O-Phospho-L-serine. O-Phospho-L-serine + 2-Oxoglutarate <=> 3-Phosphonooxypyruvate + L-Glutamate (R04173, EC 2.6.1.52). Catalysed by phosphoserine aminotransferase: serC (L8T27_003790).
* L-Threonine => 2-Oxobutanoate. L-Threonine <=> 2-Oxobutanoate + Ammonia (R00996, EC 4.3.1.19). Catalysed by threonine dehydratase: ilvA.
* L-Serine => Phosphatidylserine. CDP-diacylglycerol + L-Serine <=> CMP + Phosphatidylserine (R01800, EC 2.7.8.8). Catalysed by CDP-diacylglycerol---serine O-phosphatidyltransferase: pssA (L8T27_013740), pssA (L8T27_021620).
* L-Serine => L-Tryptophan. L-Serine + Indoleglycerol phosphate <=> L-Tryptophan + D-Glyceraldehyde 3-phosphate + H2O (R02722, EC 4.2.1.20). Catalysed by tryptophan synthase alpha chain: trpA (L8T27_010850).
* D-Glycerate => 2-Phospho-D-glycerate. D-Glycerate + ATP <=> 2-Phospho-D-glycerate + ADP (R08572, EC 2.7.1.165). Catalysed by glycerate 2-kinase: L8T27_022320.
* 2-Phospho-D-glycerate <=> 3-Phospho-D-glycerate (R01518, EC 5.4.2.12). Catalysed by 2,3-bisphosphoglycerate-independent phosphoglycerate mutase: gpmI (L8T27_016405).

Name of this pathway: Glycine, serine and threonine metabolism - Niallia sp. Man26
KEGG pathway nil00260
Class: Metabolism > Amino acid metabolism
